One subsystem of KBase model GCF_001305615.1, a genome-scale metabolic model of Actibacterium sp. EMB200-NS6: 18 reactions and 15 genes.
The model file names no subsystems; reactions are grouped by the subsystem or pathway that their identifiers have in BiGG, VMH, KEGG or MetaCyc, so a group may be only a fragment of its pathway.

1. (S)-3-Hydroxyhexadecanoyl-CoA:NAD+ oxidoreductase, EC 1.1.1.211, 1.1.1.35
   NAD + (S)-3-Hydroxyhexadecanoyl-CoA <-> NADH + H+ + 3-Oxopalmitoyl-CoA  (cytosol)
   Genes: TQ29_RS17675 and TQ29_RS18090 and TQ29_RS04355 and TQ29_RS12945

2. myristoyl-CoA:acetylCoA C-myristoyltransferase, EC 2.3.1.155, 2.3.1.16
   Acetyl-CoA + Myristoyl-CoA <-> CoA + 3-Oxopalmitoyl-CoA  (cytosol)
   Genes: TQ29_RS04365 and TQ29_RS17535 and TQ29_RS18085 and TQ29_RS17680 and TQ29_RS05750

3. Hexanoyl-CoA:acetyl-CoA C-acyltransferase, EC 2.3.1.16
   Acetyl-CoA + Hexanoyl-CoA <-> CoA + 3-Oxooctanoyl-CoA  (cytosol)
   Genes: TQ29_RS04365 and TQ29_RS17535 and TQ29_RS18085 and TQ29_RS17680 and TQ29_RS05750

4. (S)-Hydroxyoctanoyl-CoA:NAD+ oxidoreductase, EC 1.1.1.211, 1.1.1.35
   NAD + (S)-Hydroxyoctanoyl-CoA <-> NADH + H+ + 3-Oxooctanoyl-CoA  (cytosol)
   Genes: TQ29_RS12945 and TQ29_RS17675 and TQ29_RS18090 and TQ29_RS04355

5. (S)-Hydroxydecanoyl-CoA hydro-lyase, EC 4.2.1.17, 4.2.1.74
   (S)-Hydroxydecanoyl-CoA <-> H2O + (2E)-Decenoyl-CoA  (cytosol)
   Genes: TQ29_RS09430 and TQ29_RS12945 and TQ29_RS17540 and TQ29_RS00990 and TQ29_RS18785 and TQ29_RS10670

6. (S)-3-Hydroxydodecanoyl-CoA hydro-lyase, EC 4.2.1.17, 4.2.1.74
   (S)-3-Hydroxydodecanoyl-CoA <-> H2O + (2E)-Dodecenoyl-CoA  (cytosol)
   Genes: TQ29_RS09430 and TQ29_RS12945 and TQ29_RS17540 and TQ29_RS00990 and TQ29_RS18785 and TQ29_RS10670

7. (S)-3-Hydroxytetradecanoyl-CoA:NAD+ oxidoreductase, EC 1.1.1.211, 1.1.1.35
   NAD + (S)-3-Hydroxytetradecanoyl-CoA <-> NADH + H+ + 3-Oxotetradecanoyl-CoA  (cytosol)
   Genes: TQ29_RS12945 and TQ29_RS17675 and TQ29_RS18090 and TQ29_RS04355

8. Lauroyl-CoA:acetyl-CoA C-acyltransferase, EC 2.3.1.16
   Acetyl-CoA + Lauroyl-CoA <-> CoA + 3-Oxotetradecanoyl-CoA  (cytosol)
   Genes: TQ29_RS04365 and TQ29_RS17535 and TQ29_RS18085 and TQ29_RS17680 and TQ29_RS05750

9. (S)-3-Hydroxyhexadecanoyl-CoA hydro-lyase, EC 4.2.1.17, 4.2.1.74
   (S)-3-Hydroxyhexadecanoyl-CoA <-> H2O + (2E)-Hexadecenoyl-CoA  (cytosol)
   Genes: TQ29_RS09430 and TQ29_RS12945 and TQ29_RS17540 and TQ29_RS00990 and TQ29_RS18785 and TQ29_RS10670

10. (S)-Hydroxydecanoyl-CoA:NAD+ oxidoreductase, EC 1.1.1.211, 1.1.1.35
   NAD + (S)-Hydroxydecanoyl-CoA <-> NADH + H+ + 3-Oxodecanoyl-CoA  (cytosol)
   Genes: TQ29_RS12945 and TQ29_RS17675 and TQ29_RS18090 and TQ29_RS04355

11. Octanoyl-CoA:acetyl-CoA C-acyltransferase, EC 2.3.1.16
   Acetyl-CoA + Octanoyl-CoA <-> CoA + 3-Oxodecanoyl-CoA  (cytosol)
   Genes: TQ29_RS04365 and TQ29_RS17535 and TQ29_RS18085 and TQ29_RS17680 and TQ29_RS05750

12. (S)-Hydroxyoctanoyl-CoA hydro-lyase, EC 4.2.1.17, 4.2.1.74
   (S)-Hydroxyoctanoyl-CoA <-> H2O + (2E)-Octenoyl-CoA  (cytosol)
   Genes: TQ29_RS09430 and TQ29_RS12945 and TQ29_RS17540 and TQ29_RS00990 and TQ29_RS18785 and TQ29_RS10670

13. Decanoyl-CoA:acetyl-CoA C-acyltransferase, EC 2.3.1.16
   Acetyl-CoA + Decanoyl-CoA <-> CoA + 3-Oxododecanoyl-CoA  (cytosol)
   Genes: TQ29_RS04365 and TQ29_RS17535 and TQ29_RS18085 and TQ29_RS17680 and TQ29_RS05750

14. (S)-3-Hydroxydodecanoyl-CoA:NAD+ oxidoreductase, EC 1.1.1.211, 1.1.1.35
   NAD + (S)-3-Hydroxydodecanoyl-CoA <-> NADH + H+ + 3-Oxododecanoyl-CoA  (cytosol)
   Genes: TQ29_RS17675 and TQ29_RS18090 and TQ29_RS04355 and TQ29_RS12945

15. (S)-Hydroxyhexanoyl-CoA:NAD+ oxidoreductase, EC 1.1.1.211, 1.1.1.35
   NAD + (S)-Hydroxyhexanoyl-CoA <-> NADH + H+ + 3-Oxohexanoyl-CoA  (cytosol)
   Genes: TQ29_RS12945 and TQ29_RS17675 and TQ29_RS18090 and TQ29_RS04355

16. butanoyl-CoA:acetyl-CoA C-butanoyltransferase, EC 2.3.1.16, 2.3.1.9
   Acetyl-CoA + Butyryl-CoA <-> CoA + 3-Oxohexanoyl-CoA  (cytosol)
   Genes: (TQ29_RS04365 and TQ29_RS17535 and TQ29_RS18085 and TQ29_RS17680 and TQ29_RS05750) or (TQ29_RS04365 and TQ29_RS17535 and TQ29_RS18085 and TQ29_RS17680 and TQ29_RS18845)

17. (S)-3-Hydroxytetradecanoyl-CoA hydro-lyase, EC 4.2.1.17, 4.2.1.74
   (S)-3-Hydroxytetradecanoyl-CoA <-> H2O + (2E)-Tetradecenoyl-CoA  (cytosol)
   Genes: TQ29_RS09430 and TQ29_RS12945 and TQ29_RS17540 and TQ29_RS00990 and TQ29_RS18785 and TQ29_RS10670

18. (S)-Hydroxyhexanoyl-CoA hydro-lyase, EC 4.2.1.-, 4.2.1.17, 4.2.1.74
   (S)-Hydroxyhexanoyl-CoA -> H2O + (2E)-Hexenoyl-CoA  (cytosol)

Genes: TQ29_RS17675, TQ29_RS18090, TQ29_RS04355, TQ29_RS12945, TQ29_RS04365, TQ29_RS17535, TQ29_RS18085, TQ29_RS17680, TQ29_RS05750, TQ29_RS09430, TQ29_RS17540, TQ29_RS00990, TQ29_RS18785, TQ29_RS10670, TQ29_RS18845

Subsystem: Fatty acid elongation